CDP-diacylglycerol degradation in Gordonia soli NBRC 108243

Class: Phospholipid metabolism. Proteins placed by automatic annotation (unreviewed entries).

Sub-pathway: phosphatidate from CDP-diacylglycerol
Step 1 of 1: CDP-diacylglycerol diphosphatase (EC 3.6.1.26). Genes: GS4_11_00540 (M0QHK0)
  a CDP-1,2-diacyl-sn-glycerol + H2O = a 1,2-diacyl-sn-glycero-3-phosphate + CMP + 2 H(+) [RHEA:15221]
